Aminoacyl-tRNA synthetases in Jeotgalicoccus saudimassiliensis 13MG44

Genome GCF_000756715.1 (Bacilli); 22 of 26 orthologous groups present.

- AlaS, Alanyl-tRNA synthetase (COG0013; EC 6.1.1.7): RZ44_RS03445 (WP_035808526.1, 876 aa)
  tRNA(Ala) + L-alanine + ATP = L-alanyl-tRNA(Ala) + AMP + diphosphate
- AsnS, Aspartyl/asparaginyl-tRNA synthetase (COG0017; EC 6.1.1.22): RZ44_RS04225 (WP_035808841.1, 429 aa)
  tRNA(Asn) + L-asparagine + ATP = L-asparaginyl-tRNA(Asn) + AMP + diphosphate + H(+)
- ArgS, Arginyl-tRNA synthetase (COG0018; EC 6.1.1.19): RZ44_RS09085 (WP_035810595.1, 548 aa)
  tRNA(Arg) + L-arginine + ATP = L-arginyl-tRNA(Arg) + AMP + diphosphate
- AspS, Aspartyl-tRNA synthetase (COG0173; EC 6.1.1.12): RZ44_RS03355 (WP_035808486.1, 587 aa)
  tRNA(Asp) + L-aspartate + ATP = L-aspartyl-tRNA(Asp) + AMP + diphosphate
- CysS, Cysteinyl-tRNA synthetase (COG0215; EC 6.1.1.16): RZ44_RS08785 (WP_035810492.1, 464 aa)
  tRNA(Cys) + L-cysteine + ATP = L-cysteinyl-tRNA(Cys) + AMP + diphosphate
- GatA, Asp-tRNAAsn/Glu-tRNAGln amidotransferase A subunit or related amidase (COG0154; EC 6.3.5.7): RZ44_RS10640 (WP_035811249.1, 492 aa)
  L-glutamyl-tRNA(Gln) + L-glutamine + ATP + H2O = L-glutaminyl-tRNA(Gln) + L-glutamate + ADP + phosphate + H(+)
- GatB, Asp-tRNAAsn/Glu-tRNAGln amidotransferase B subunit (COG0064): RZ44_RS10645 (WP_035811250.1, 476 aa)
- GatC, Asp-tRNAAsn/Glu-tRNAGln amidotransferase C subunit (COG0721): RZ44_RS10635 (WP_035811248.1, 100 aa)
- GRS1, Glycyl-tRNA synthetase (COG0423; EC 6.1.1.14): RZ44_RS03655 (WP_035808611.1, 458 aa)
  tRNA(Gly) + glycine + ATP = glycyl-tRNA(Gly) + AMP + diphosphate
- HisS, Histidyl-tRNA synthetase (COG0124; EC 6.1.1.21): RZ44_RS03350 (WP_035808484.1, 420 aa)
  tRNA(His) + L-histidine + ATP = L-histidyl-tRNA(His) + AMP + diphosphate + H(+)
- IleS, Isoleucyl-tRNA synthetase (COG0060; EC 6.1.1.5): RZ44_RS02265 (WP_035808012.1, 912 aa)
  tRNA(Ile) + L-isoleucine + ATP = L-isoleucyl-tRNA(Ile) + AMP + diphosphate
- LeuS, Leucyl-tRNA synthetase (COG0495; EC 6.1.1.4): RZ44_RS05470 (WP_035809330.1, 804 aa)
  tRNA(Leu) + L-leucine + ATP = L-leucyl-tRNA(Leu) + AMP + diphosphate
- LysU, Lysyl-tRNA synthetase (class II) (COG1190; EC 6.1.1.6): RZ44_RS08690 (WP_035810455.1, 495 aa)
  tRNA(Lys) + L-lysine + ATP = L-lysyl-tRNA(Lys) + AMP + diphosphate
- MetG, Methionyl-tRNA synthetase (COG0143; EC 6.1.1.10): RZ44_RS08525 (WP_035810394.1, 656 aa)
  tRNA(Met) + L-methionine + ATP = L-methionyl-tRNA(Met) + AMP + diphosphate
- PheS, Phenylalanyl-tRNA synthetase alpha subunit (COG0016; EC 6.1.1.20): RZ44_RS04970 (WP_035809162.1, 350 aa)
  tRNA(Phe) + L-phenylalanine + ATP = L-phenylalanyl-tRNA(Phe) + AMP + diphosphate + H(+)
- PheT, Phenylalanyl-tRNA synthetase beta subunit (COG0072; EC 6.1.1.20): RZ44_RS04965 (WP_035809160.1, 800 aa)
  tRNA(Phe) + L-phenylalanine + ATP = L-phenylalanyl-tRNA(Phe) + AMP + diphosphate + H(+)
- ProS, Prolyl-tRNA synthetase (COG0442; EC 6.1.1.15): RZ44_RS02605 (WP_035808155.1, 564 aa)
  tRNA(Pro) + L-proline + ATP = L-prolyl-tRNA(Pro) + AMP + diphosphate
- SerS, Seryl-tRNA synthetase (COG0172; EC 6.1.1.11): RZ44_RS07860 (WP_035810168.1, 425 aa)
  (1) tRNA(Ser) + L-serine + ATP = L-seryl-tRNA(Ser) + AMP + diphosphate + H(+). (2) tRNA(Sec) + L-serine + ATP = L-seryl-tRNA(Sec) + AMP + diphosphate + H(+)
- TrpS, Tryptophanyl-tRNA synthetase (COG0180; EC 6.1.1.2): RZ44_RS01540 (WP_035807695.1, 333 aa)
  tRNA(Trp) + L-tryptophan + ATP = L-tryptophyl-tRNA(Trp) + AMP + diphosphate + H(+)
- TyrS, Tyrosyl-tRNA synthetase (COG0162; EC 6.1.1.1): RZ44_RS05345 (WP_035809282.1, 419 aa)
  tRNA(Tyr) + L-tyrosine + ATP = L-tyrosyl-tRNA(Tyr) + AMP + diphosphate + H(+)
- ThrS, Threonyl-tRNA synthetase (COG0441; EC 6.1.1.3): RZ44_RS05015 (WP_035809177.1, 643 aa)
  tRNA(Thr) + L-threonine + ATP = L-threonyl-tRNA(Thr) + AMP + diphosphate + H(+)
- ValS, Valyl-tRNA synthetase (COG0525; EC 6.1.1.9): RZ44_RS04795 (WP_035809086.1, 876 aa)
  tRNA(Val) + L-valine + ATP = L-valyl-tRNA(Val) + AMP + diphosphate
Not found in this genome: GlyS (COG0751), GlyQ (COG0752), LysS (COG1384), SepRS (COG2024)
